# Carbon fixation pathways in prokaryotes - Leminorella richardii
KEGG pathway lri00720
Organism: Leminorella richardii (Prokaryotes > Bacteria > Enterobacteria > Leminorella)
Genes are placed on KEGG's reference pathway by orthology. The organism may not use every step.
Class: Metabolism > Energy metabolism

[Phosphate acetyltransferase-acetate kinase pathway, acetyl-CoA => acetate (module M00579, complete in this genome)]
Step 1: Acetyl-CoA <=> Acetyl phosphate. Acetyl-CoA + Orthophosphate <=> CoA + Acetyl phosphate (R00230, EC 2.3.1.8). Catalysed by phosphate acetyltransferase: pta (NCTC12151_02314).
Step 2: Acetyl phosphate <=> Acetate. ATP + Acetate <=> ADP + Acetyl phosphate (R00315, EC 2.7.2.1). Catalysed by acetate kinase: ackA (NCTC12151_02313).

[Reductive citrate cycle (Arnon-Buchanan cycle) (module M00173, partly present)]
Step 1: Acetyl-CoA => Pyruvate. 2 Reduced ferredoxin + Acetyl-CoA + CO2 + 2 H+ <=> 2 Oxidized ferredoxin + Pyruvate + CoA (R01196, EC 1.2.7.1). Catalysed by pyruvate-ferredoxin/flavodoxin oxidoreductase: porA (NCTC12151_01729). Alternatively: Pyruvate + CoA + Oxidized flavodoxin <=> Acetyl-CoA + CO2 + Reduced flavodoxin (R10866, EC 1.2.8.1). Catalysed by pyruvate-ferredoxin/flavodoxin oxidoreductase: porA.
Step 2: Pyruvate => Phosphoenolpyruvate. ATP + Pyruvate + H2O <=> AMP + Phosphoenolpyruvate + Orthophosphate (R00199, EC 2.7.9.2). Catalysed by pyruvate, water dikinase: ppsA (NCTC12151_01722).
Step 3: Phosphoenolpyruvate => Oxaloacetate. Orthophosphate + Oxaloacetate <=> H2O + Phosphoenolpyruvate + CO2 (R00345, EC 4.1.1.31). Catalysed by phosphoenolpyruvate carboxylase: ppc (NCTC12151_00114).
Step 4: Oxaloacetate => (S)-Malate. (S)-Malate + NAD+ <=> Oxaloacetate + NADH + H+ (R00342, EC 1.1.1.37). Catalysed by malate dehydrogenase: mdh (NCTC12151_03069).
Step 5: (S)-Malate <=> Fumarate. (S)-Malate <=> Fumarate + H2O (R01082, EC 4.2.1.2). Catalysed by fumarate hydratase, class I: fumA (NCTC12151_00130); fumarate hydratase subunit alpha: ttdA_1 (NCTC12151_01211); fumarate hydratase, class II: fumC_2 (NCTC12151_01853).
Step 6: Fumarate <=> Succinate. Quinone + Succinate <=> Hydroquinone + Fumarate (R02164, EC 1.3.5.1). Catalysed by succinate dehydrogenase flavoprotein subunit: frdA_2 (NCTC12151_03145), frdA_3 (NCTC12151_03318); succinate dehydrogenase iron-sulfur subunit: frdB_1 (NCTC12151_03146), frdB_2 (NCTC12151_03319); succinate dehydrogenase subunit C: frdC_1 (NCTC12151_03147), frdC_2 (NCTC12151_03320); succinate dehydrogenase subunit D: frdD_1 (NCTC12151_03148), frdD_2 (NCTC12151_03321).
Step 7: Succinate => Succinyl-CoA. ATP + Succinate + CoA <=> ADP + Orthophosphate + Succinyl-CoA (R00405, EC 6.2.1.5). Catalysed by succinyl-CoA synthetase alpha subunit: sucD (NCTC12151_02189); succinyl-CoA synthetase beta subunit: sucC (NCTC12151_02190).
Step 8: Succinyl-CoA => 2-Oxoglutarate. Reaction R01197. No gene is listed for this step.
Step 9: 2-Oxoglutarate => Isocitrate. Isocitrate + NADP+ <=> 2-Oxoglutarate + CO2 + NADPH + H+ (R00267, EC 1.1.1.42). Catalysed by isocitrate dehydrogenase: icd (NCTC12151_01540).
Step 10: Isocitrate => cis-Aconitate. Isocitrate <=> cis-Aconitate + H2O (R01900, EC 4.2.1.3). Catalysed by aconitate hydratase 2 / 2-methylisocitrate dehydratase: acnB (NCTC12151_02584); aconitate hydratase A / 2-methylisocitrate dehydratase: acnA_1 (NCTC12151_02745), acnA_2 (NCTC12151_02746).
Step 11: cis-Aconitate => Citrate. Citrate <=> cis-Aconitate + H2O (R01325, EC 4.2.1.3). Catalysed by aconitate hydratase 2 / 2-methylisocitrate dehydratase: acnB; aconitate hydratase A / 2-methylisocitrate dehydratase: acnA_1, acnA_2.
Step 12: Citrate => (3S)-Citryl-CoA. Reaction R01322. No gene is listed for this step.
Step 13: (3S)-Citryl-CoA => Oxaloacetate + Acetyl-CoA. Reaction R00354. No gene is listed for this step.

[Further reactions]
* Acetyl-CoA => Malonyl-CoA. ATP + Acetyl-CoA + HCO3- <=> ADP + Orthophosphate + Malonyl-CoA (R00742, EC 6.4.1.2). Catalysed by acetyl-CoA carboxylase, biotin carboxylase subunit: accC (NCTC12151_02963); acetyl-CoA carboxylase carboxyl transferase subunit alpha: accA (NCTC12151_00731); acetyl-CoA carboxylase carboxyl transferase subunit beta: accD (NCTC12151_02324); acetyl-CoA carboxylase biotin carboxyl carrier protein: accB (NCTC12151_02962).
* Acetoacetyl-CoA => Acetyl-CoA. 2 Acetyl-CoA <=> CoA + Acetoacetyl-CoA (R00238, EC 2.3.1.9). Catalysed by acetyl-CoA C-acetyltransferase: thlA_1 (NCTC12151_00384), thlA_2 (NCTC12151_00504), thlA_3 (NCTC12151_00583), thlA_4 (NCTC12151_03159).
* CO2 => Formate. CO2 + Hydrogen <=> Formate (R12754, EC 1.17.98.5). Catalysed by formate dehydrogenase (hydrogenase) / hydrogen-dependent carbon dioxide reductase: fdhF (NCTC12151_03356).
* Formate + Tetrahydrofolate => 10-Formyltetrahydrofolate. Tetrahydrofolate + Formate + ATP <=> ADP + Orthophosphate + 10-Formyltetrahydrofolate (R00943, EC 6.3.4.3). Catalysed by formate--tetrahydrofolate ligase: fhs (NCTC12151_01890).
* 10-Formyltetrahydrofolate => 5,10-Methenyltetrahydrofolate. 5,10-Methenyltetrahydrofolate + H2O <=> 10-Formyltetrahydrofolate + H+ (R01655, EC 3.5.4.9). Catalysed by methylenetetrahydrofolate dehydrogenase (NADP+) / methenyltetrahydrofolate cyclohydrolase: folD (NCTC12151_02281).
* 5,10-Methenyltetrahydrofolate => 5,10-Methylenetetrahydrofolate. 5,10-Methylenetetrahydrofolate + NADP+ <=> 5,10-Methenyltetrahydrofolate + NADPH (R01220, EC 1.5.1.5). Catalysed by methylenetetrahydrofolate dehydrogenase (NADP+) / methenyltetrahydrofolate cyclohydrolase: folD.
* 5,10-Methylenetetrahydrofolate => 5-Methyltetrahydrofolate. 5-Methyltetrahydrofolate + NAD+ <=> 5,10-Methylenetetrahydrofolate + NADH + H+ (R07168, EC 1.5.1.54). Catalysed by methylenetetrahydrofolate reductase (NADH): metF (NCTC12151_00110).
* Acetate => Acetyl-CoA. ATP + Acetate + CoA <=> AMP + Diphosphate + Acetyl-CoA (R00235, EC 6.2.1.1). Catalysed by acetyl-CoA synthetase: acs (NCTC12151_03264).

[Modules complete in this genome]
* Phosphate acetyltransferase-acetate kinase pathway, acetyl-CoA => acetate (M00579)
